MapMan bin: Solute transport > carrier-mediated transport > MOP superfamily > lipid-linked oligosaccharide transporter (RFT)
Species: Anthoceros agrestis
Database: MapMan bin assignment (PLAZA 5.0)
Identifier: 24.2.4.2
Parent bin: Solute transport > carrier-mediated transport > MOP superfamily

Genes assigned to this bin (2):
- AagrBONN_evm.TU.Sc2ySwM_362.1160
- AagrBONN_evm.TU.Sc2ySwM_362.1167
